Organism: Acromyrmex charruanus. Proteins placed by automatic annotation (unreviewed entries).

Member: carnitine O-palmitoyltransferase (EC 2.3.1.21). Genes: Cpt1a (G6Z76_0014666, A0A836JWL6)
  (R)-carnitine + hexadecanoyl-CoA = O-hexadecanoyl-(R)-carnitine + CoA [RHEA:12661]
Member: enoyl-CoA hydratase (EC 4.2.1.17); 3-hydroxyacyl-CoA dehydrogenase (EC 1.1.1.35); long-chain-3-hydroxyacyl-CoA dehydrogenase (EC 1.1.1.211). Genes: Hadha (G6Z76_0005173, A0A836FYX4)
  a (3S)-3-hydroxyacyl-CoA = a (2E)-enoyl-CoA + H2O [RHEA:16105]
  a (3S)-3-hydroxyacyl-CoA + NAD(+) = a 3-oxoacyl-CoA + NADH + H(+) [RHEA:22432]
  a 4-saturated-(3S)-3-hydroxyacyl-CoA = a (3E)-enoyl-CoA + H2O [RHEA:20724]
  (3S)-hydroxyhexadecanoyl-CoA + NAD(+) = 3-oxohexadecanoyl-CoA + NADH + H(+) [RHEA:31159]
  (3S)-hydroxydecanoyl-CoA + NAD(+) = 3-oxodecanoyl-CoA + NADH + H(+) [RHEA:31187]
  (3S)-hydroxyhexadecanoyl-CoA = (2E)-hexadecenoyl-CoA + H2O [RHEA:31163]
  (3S)-hydroxyoctanoyl-CoA + NAD(+) = 3-oxooctanoyl-CoA + NADH + H(+) [RHEA:31195]
  (3S)-hydroxyoctanoyl-CoA = (2E)-octenoyl-CoA + H2O [RHEA:31199]
  (3S)-3-hydroxydodecanoyl-CoA = (2E)-dodecenoyl-CoA + H2O [RHEA:31075]
  (3S)-hydroxytetradecanoyl-CoA + NAD(+) = 3-oxotetradecanoyl-CoA + NADH + H(+) [RHEA:31167]
  (3S)-3-hydroxydodecanoyl-CoA + NAD(+) = 3-oxododecanoyl-CoA + NADH + H(+) [RHEA:31179]
  1'-[1,2-di-(9Z,12Z-octadecadienoyl)-sn-glycero-3-phospho]-3'-[1-(9Z,12Z-octadecadienoyl)-sn-glycero-3-phospho]-glycerol + hexadecanoyl-CoA = 1'-[1,2-di-(9Z,12Z-octadecadienoyl)-sn-glycero-3-phospho]-3'-[1-(9Z,12Z-octadecadienoyl)-2-hexadecanoyl-sn-glycero-3-phospho]-glycerol + CoA [RHEA:43680]
  1'-[1,2-di-(9Z,12Z-octadecadienoyl)-sn-glycero-3-phospho]-3'-[1-(9Z,12Z-octadecadienoyl)-sn-glycero-3-phospho]-glycerol + (9Z)-octadecenoyl-CoA = 1'-[1,2-di-(9Z,12Z-octadecadienoyl)-sn-glycero-3-phospho]-3'-[1-(9Z,12Z-octadecadienoyl)-2-(9Z-octadecenoyl)-sn-glycero-3-phospho]-glycerol + CoA [RHEA:43676]
  1'-[1,2-di-(9Z,12Z-octadecadienoyl)-sn-glycero-3-phospho]-3'-[1-(9Z,12Z-octadecadienoyl)-sn-glycero-3-phospho]-glycerol + (9Z,12Z)-octadecadienoyl-CoA = 1',3'-bis-[1,2-di-(9Z,12Z-octadecadienoyl)-sn-glycero-3-phospho]-glycerol + CoA [RHEA:43672]
  a long-chain (3S)-3-hydroxy fatty acyl-CoA + NAD(+) = a long-chain 3-oxo-fatty acyl-CoA + NADH + H(+) [RHEA:52656]
Member. Genes: Cpt2 (G6Z76_0005439, A0A836EVD4)
  4,8-dimethylnonanoyl-CoA + (R)-carnitine = O-4,8-dimethylnonanoyl-(R)-carnitine + CoA [RHEA:44860]
Member. Genes: Ech1 (G6Z76_0006630, A0A836FD92)
  (3E,5Z,8Z,11Z,14Z)-eicosapentaenoyl-CoA = (2E,4E,8Z,11Z,14Z)-eicosapentaenoyl-CoA [RHEA:45224]
  (3E,5Z)-octadienoyl-CoA = (2E,4E)-octadienoyl-CoA [RHEA:45244]
Other members. Genes: Hsd17b4 (G6Z76_0009314, A0A836K960)

Pathway: fatty acid beta-oxidation (lipid metabolism) in Acromyrmex charruanus.
